Phytohormone action > gibberellin > transport
Oryza sativa Kitaake, MapMan bin assignment (PLAZA 5.0)

Identifier: 11.6.4
Parent bin: Phytohormone action > gibberellin
Child terms with annotated genes: Phytohormone action > gibberellin > transport > multi-functional transporter (NPF3.1) (1)

Phytohormone action > gibberellin > transport > multi-functional transporter (NPF3.1) (1):
OsKitaake06g107500
